Tetrahydrofolate interconversion in Burkholderia gladioli BSR3

Class: One-carbon metabolism. Proteins placed by automatic annotation (unreviewed entries).

Member: glycine hydroxymethyltransferase (EC 2.1.2.1). Genes: glyA (bgla_1g07320, F2LAN7), glyA (bgla_2g04800, F2LKD4)
  (6R)-5,10-methylene-5,6,7,8-tetrahydrofolate + glycine + H2O = (6S)-5,6,7,8-tetrahydrofolate + L-serine [RHEA:15481]
Member: methylenetetrahydrofolate reductase (NADH) (EC 1.5.1.54); methylenetetrahydrofolate reductase [NAD(P)H] (EC 1.5.1.20). Genes: bgla_1g02170 (F2LHI8)
  (6S)-5-methyl-5,6,7,8-tetrahydrofolate + NAD(+) = (6R)-5,10-methylene-5,6,7,8-tetrahydrofolate + NADH + H(+) [RHEA:19821]
Member: methenyltetrahydrofolate cyclohydrolase (EC 3.5.4.9); methylenetetrahydrofolate dehydrogenase (NADP(+)) (EC 1.5.1.5). Genes: folD (bgla_1g28090, F2LBP9)
  (6R)-5,10-methenyltetrahydrofolate + H2O = (6R)-10-formyltetrahydrofolate + H(+) [RHEA:23700]
  (6R)-5,10-methylene-5,6,7,8-tetrahydrofolate + NADP(+) = (6R)-5,10-methenyltetrahydrofolate + NADPH [RHEA:22812]
